C5-Branched dibasic acid metabolism - Mycobacterium noviomagense
KEGG pathway mnv00660
Organism: Mycobacterium noviomagense (Prokaryotes > Bacteria > Actinomycetota > Mycobacterium)
Projected from a reference pathway through KEGG orthologs, so not all of it need apply to this organism.
Only part of this genome's gene assignments is listed here.
Class: Metabolism > Carbohydrate metabolism

[Isoleucine biosynthesis, pyruvate => 2-oxobutanoate (module M00535, partly present)]
Step 1: Pyruvate => (R)-2-Methylmalate. Reaction R07399.
Step 2: (R)-2-Methylmalate <=> 2-Methylmaleate. (R)-2-Methylmalate <=> 2-Methylmaleate + H2O (R03896, EC 4.2.1.35). Catalysed by 3-isopropylmalate/(R)-2-methylmalate dehydratase large subunit: leuC1 (MNVI_04280), leuC (MNVI_31440); 3-isopropylmalate/(R)-2-methylmalate dehydratase small subunit: leuD_1 (MNVI_04290), leuD_2 (MNVI_31450).
Step 3: 2-Methylmaleate <=> D-erythro-3-Methylmalate. 2-Methylmaleate + H2O <=> D-erythro-3-Methylmalate (R03898, EC 4.2.1.35). Catalysed by 3-isopropylmalate/(R)-2-methylmalate dehydratase large subunit: leuC1, leuC; 3-isopropylmalate/(R)-2-methylmalate dehydratase small subunit: leuD_1, leuD_2.
Step 4: D-erythro-3-Methylmalate <=> 2-Oxobutanoate. 2-Oxobutanoate + CO2 + NADH + H+ <=> D-erythro-3-Methylmalate + NAD+ (R00994, EC 1.1.1.85). Catalysed by 3-isopropylmalate dehydrogenase: leuB (MNVI_31360).

[Further reactions]
- Pyruvate => (S)-2-Acetolactate. (S)-2-Acetolactate + CO2 <=> 2 Pyruvate (R00226, EC 2.2.1.6). Catalysed by acetolactate synthase I/III small subunit: ilvH (MNVI_31330).
- Itaconate <=> Itaconyl-CoA. ATP + Itaconate + CoA <=> ADP + Orthophosphate + Itaconyl-CoA (R02404, EC 6.2.1.5). Catalysed by succinyl-CoA synthetase alpha subunit: sucD (MNVI_07930); succinyl-CoA synthetase beta subunit: sucC (MNVI_07940).
